Organism: Anthoceros agrestis
Source: MapMan bin assignment (PLAZA 5.0)

Genes assigned to this bin (1):
- AagrBONN_evm.TU.Sc2ySwM_368.2571

MapMan bin: Protein homeostasis > ubiquitin-proteasome system > ubiquitin-fold protein conjugation > SUMO conjugation (sumoylation) > SUMO activating E1 heterodimer > large component SAE2
Identifier: 19.2.2.2.2.2
Parent bin: Protein homeostasis > ubiquitin-proteasome system > ubiquitin-fold protein conjugation > SUMO conjugation (sumoylation) > SUMO activating E1 heterodimer
